mRNA surveillance pathway - Natrinema pellirubrum
KEGG pathway npe03015
Organism: Natrinema pellirubrum (Prokaryotes > Archaea > Methanobacteriota > Natrinema)
Genes are placed on KEGG's reference pathway by orthology. The organism may not use every step.
Class: Genetic Information Processing > Translation

Genes:
* Natpe_0754: peptide chain release factor eRF/aRF, subunit 1 [K03265]
* Natpe_1495: putative translation factor pelota [K06965]
